Starch and sucrose metabolism in Enterococcus faecalis ERR2230129
Subsystem of AGORA2 Enterococcus faecalis ERR2230129, a genome-scale metabolic model of Enterococcus faecalis ERR2230129, version 2.01. It holds 10 reactions and 10 genes.

1. 1,4-beta-D-Glucan glucohydrolase (BGLA), EC 3.2.1.21
   cellobiose + H2O -> 2 D-glucose  (cytosol)
   Genes: ERR2230129.contigs.RAST.CDS.1167 or ERR2230129.contigs.RAST.CDS.1945 or ERR2230129.contigs.RAST.CDS.1950 or ERR2230129.contigs.RAST.CDS.2147

2. beta-glucosidase (methyl-alpha-D-glucoside) (MADGBG), EC 3.2.1.21
   H2O + alpha-Methyl-D-glucoside <-> D-glucose + methanol  (cytosol)
   Genes: ERR2230129.contigs.RAST.CDS.1167 or ERR2230129.contigs.RAST.CDS.1945 or ERR2230129.contigs.RAST.CDS.1950 or ERR2230129.contigs.RAST.CDS.2147

3. beta-glucosidase (MBDGBG), EC 3.2.1.21
   H2O + beta-Methylglucoside <-> D-glucose + methanol  (cytosol)
   Genes: ERR2230129.contigs.RAST.CDS.1950 or ERR2230129.contigs.RAST.CDS.2147 or ERR2230129.contigs.RAST.CDS.1167 or ERR2230129.contigs.RAST.CDS.1945

4. Maltose phosphorylase (MLTP4), EC 2.4.1.8
   Maltose + phosphate <-> beta D-Glucose 1-phosphate + D-glucose  (cytosol)
   Genes: unknown gene and ERR2230129.contigs.RAST.CDS.1101

5. alpha,alpha-Trehalose:orthophosphate beta-D-glucosyltransferase (TREGLUDR2), EC 2.4.1.64
   phosphate + Trehalose <-> beta D-Glucose 1-phosphate + D-glucose  (cytosol)
   Genes: ERR2230129.contigs.RAST.CDS.1101 and unknown gene

6. beta-fructofuranosidase (FFSD), EC 3.2.1.26
   H2O + Sucrose 6-phosphate -> D-Fructose + D-Glucose 6-phosphate  (cytosol)

7. trehalose 6-phosphate:phosphate b-D-glucosyltransferase (TRE6PPGT), EC 2.4.1.216
   phosphate + alpha,alpha-Trehalose 6-phosphate <-> D-Glucose 1-phosphate + D-Glucose 6-phosphate  (cytosol)
   Genes: ERR2230129.contigs.RAST.CDS.650

8. Alpha-Glucosidase (MALT), EC 3.2.1.20
   H2O + Maltose -> 2 D-glucose  (cytosol)
   Genes: ERR2230129.contigs.RAST.CDS.351

9. maltose-6-phosphate hydrolase (MALT6PH), EC 3.2.1.122
   H2O + Maltose 6-phosphate -> D-Glucose 6-phosphate + D-glucose  (cytosol)

10. maltose O-acetyltransferase (MALTATr), EC 2.3.1.79
   Acetyl-CoA + Maltose <-> Acetyl-maltose + CoA  (cytosol)
   Genes: ERR2230129.contigs.RAST.CDS.101 or ERR2230129.contigs.RAST.CDS.322 or ERR2230129.contigs.RAST.CDS.511

Genes: ERR2230129.contigs.RAST.CDS.1167, ERR2230129.contigs.RAST.CDS.1945, ERR2230129.contigs.RAST.CDS.1950, ERR2230129.contigs.RAST.CDS.2147, ERR2230129.contigs.RAST.CDS.351, ERR2230129.contigs.RAST.CDS.101, ERR2230129.contigs.RAST.CDS.322, ERR2230129.contigs.RAST.CDS.511, ERR2230129.contigs.RAST.CDS.1101, ERR2230129.contigs.RAST.CDS.650